Tetrahydrofolate interconversion in Manihot esculenta

Class: One-carbon metabolism. Proteins placed by automatic annotation (unreviewed entries).

Member: glycine hydroxymethyltransferase (EC 2.1.2.1). Genes: MANES_18G072100v8 (A0A2C9U149), MANES_16G078300v8 (A0A2C9U9Y1), MANES_15G056900v8 (A0A2C9UD42), MANES_15G056800v8 (A0A2C9UE67), MANES_13G103800v8 (A0A2C9UQU6), MANES_12G121800v8 (A0A2C9UX06), MANES_07G019000v8 (A0A2C9VJ11), MANES_03G144000v8 (A0A2C9WA06)
  (6R)-5,10-methylene-5,6,7,8-tetrahydrofolate + glycine + H2O = (6S)-5,6,7,8-tetrahydrofolate + L-serine [RHEA:15481]
Member: methylenetetrahydrofolate reductase (NADH) (EC 1.5.1.54); methylenetetrahydrofolate reductase [NAD(P)H] (EC 1.5.1.20). Genes: MANES_01G008800v8 (A0A2C9WH12)
  (6S)-5-methyl-5,6,7,8-tetrahydrofolate + NAD(+) = (6R)-5,10-methylene-5,6,7,8-tetrahydrofolate + NADH + H(+) [RHEA:19821]
Member: formate--tetrahydrofolate ligase (EC 6.3.4.3). Genes: MANES_03G089535v8 (A0A2C9W7B6)
  (6S)-5,6,7,8-tetrahydrofolate + formate + ATP = (6R)-10-formyltetrahydrofolate + ADP + phosphate [RHEA:20221]
